A KEGG organism pathway
Organism: Algibacter luteus (Prokaryotes > Bacteria > Bacteroidota > Algibacter)
Derived from the reference map by orthology, which does not show that the pathway is active here.
Only part of this genome's gene assignments is listed here.

## Genes
- O5O44_04235: DNA-directed RNA polymerase subunit alpha [K03040; EC 2.7.7.6]
- rpoB (O5O44_12575): DNA-directed RNA polymerase subunit beta [K03043; EC 2.7.7.6]
- rpoC (O5O44_12570): DNA-directed RNA polymerase subunit beta' [K03046; EC 2.7.7.6]

This pathway is RNA polymerase - Algibacter luteus.
KEGG pathway alut03020
Class: Genetic Information Processing > Transcription
